L-cysteine biosynthesis in Pseudomonas bharatica CSV86

Class: Amino-acid biosynthesis. Proteins placed by automatic annotation (unreviewed entries).

Sub-pathway: L-cysteine from L-serine
Step 2 of 2: cysteine synthase (EC 2.5.1.47). Genes: cysK (CSV86_017705, L1M040), cysM (CSV86_002835, A0A7K4E9C6)
  O-acetyl-L-serine + hydrogen sulfide = L-cysteine + acetate [RHEA:14829]
